Multi-process regulation > phosphatidylinositol and inositol phosphate system > biosynthesis > phosphatidylinositol kinase activities > phosphatidylinositol 4-kinase activities > phosphatidylinositol 4-kinase (PI4K-gamma)
Calamus simplicifolius, MapMan bin assignment (PLAZA 5.0)

Identifier: 27.5.1.4.2.3
Parent bin: Multi-process regulation > phosphatidylinositol and inositol phosphate system > biosynthesis > phosphatidylinositol kinase activities > phosphatidylinositol 4-kinase activities

Genes assigned to this bin (11):
CALSI_Maker00030784, CALSI_Maker00027209, CALSI_Maker00030783, CALSI_Maker00008951, CALSI_Maker00036822, CALSI_Maker00037361, CALSI_Maker00029081, CALSI_Maker00007761, CALSI_Maker00016097, CALSI_Maker00036203, CALSI_Maker00016636
